# beta-Lactam resistance - Agromyces protaetiae
KEGG pathway agf01501
Organism: Agromyces protaetiae (Prokaryotes > Bacteria > Actinomycetota > Agromyces)
The steps and any description are KEGG's general ones. This genome's genes are matched to them by orthology.
Only part of this genome's gene assignments is listed here.
Class: Human Diseases > Drug resistance: antimicrobial

## Interactions and regulation (reference wiring, genes placed by orthology)
Key: -> activation, -| inhibition, => induced expression, =| repressed expression, --- binding, -+- dissociation, ..> indirect effect, -/- lost interaction, ... state change.
ET445_03115 [penP]/ET445_09275 [penP] -| beta-Lactam antibiotics
beta-Lactam antibiotics -| ET445_13425 [ftsI]
beta-Lactam antibiotics -> ET445_09635 [oppA] group (ET445_09635 [oppA], ET445_09640 [oppB], ET445_09645 [oppC], ET445_09650 [oppF]) (indirect effect)
ET445_09635 [oppA] group -> ET445_06345 [nagZ]/ET445_07715 [nagZ] (indirect effect)

## Genes
ET445_06345: glycoside hydrolase family 3 protein [K01207; EC 3.2.1.52]
ET445_07715: glycoside hydrolase family 3 protein [K01207; EC 3.2.1.52]
ET445_13425: penicillin-binding protein 2 [K03587; EC 3.4.16.4]
ET445_09650: ABC transporter ATP-binding protein [K10823]
ET445_09635: ABC transporter substrate-binding protein [K15580]
ET445_09640: ABC transporter permease [K15581]
ET445_09645: ABC transporter permease [K15582]
ET445_03115: serine hydrolase [K17836; EC 3.5.2.6]
ET445_09275: serine hydrolase [K17836; EC 3.5.2.6]
